beta-Alanine metabolism in Deinococcus actinosclerus
Subsystem of KBase model GCF_001507665.1, a genome-scale metabolic model of Deinococcus actinosclerus. It holds 4 reactions and 7 genes.
The model file names no subsystems; reactions are grouped by the subsystem or pathway that their identifiers have in BiGG, VMH, KEGG or MetaCyc, so a group may be only a fragment of its pathway.

1. 3-Hydroxypropionyl-CoA hydro-lyase (rxn02181_c0), EC 4.2.1.116, 4.2.1.17
   3-Hydroxypropanoyl-CoA ⇌ H2O + Acrylyl-CoA  (cytosol)
   Genes: AUC44_RS10120 and AUC44_RS13670 and AUC44_RS02555 and AUC44_RS03130

2. L-aspartate 1-carboxy-lyase (beta-alanine-forming) (rxn00346_c0), EC 4.1.1.11, 4.1.1.15
   L-Aspartate + H+ → CO2 + beta-Alanine  (cytosol)
   Genes: AUC44_RS10560

3. 3-aminopropanal:NAD+ oxidoreductase (rxn00653_c0), EC 1.2.1.-, 1.2.1.19, 1.2.1.3
   NADH + 2 H+ + beta-Alanine ⇌ H2O + NAD + 3-Aminopropanal  (cytosol)
   Genes: AUC44_RS14295

4. (R)-Pantoate:beta-alanine ligase (AMP-forming) (rxn01791_c0), EC 6.3.2.1
   ATP + beta-Alanine + Pantoate → PPi + AMP + 2 H+ + PAN  (cytosol)
   Genes: AUC44_RS07305